Organism: Simkaniaceae bacterium, genome GCA_018399055.1 (Chlamydiota); 10 of 21 orthologous groups of one pathway present.

- TufA, Translation elongation factor EF-Tu, a GTPase (COG0050): KFB95_07270 (QVL55111.1, 394 aa)
- Pth, Peptidyl-tRNA hydrolase (COG0193; EC 3.1.1.29): KFB95_08340 (QVL55309.1, 187 aa)
  an N-acyl-L-alpha-aminoacyl-tRNA + H2O = an N-acyl-L-amino acid + a tRNA + H(+)
- PrfA, Protein chain release factor RF1 (COG0216): KFB95_03900 (QVL56349.1, 354 aa)
- Efp, Translation elongation factor P (EF-P)/translation initiation factor 5A (eIF-5A) (COG0231): KFB95_02445 (QVL56084.1, 190 aa), KFB95_08060 (QVL55256.1, 186 aa)
- Tsf, Translation elongation factor EF-Ts (COG0264): KFB95_00340 (QVL55687.1, 281 aa)
- InfC, Translation initiation factor IF-3 (COG0290): KFB95_06750 (QVL55011.1, 168 aa)
- InfA, Translation initiation factor IF-1 (COG0361): KFB95_07280 (QVL55112.1, 72 aa)
- FusA, Translation elongation factor EF-G, a GTPase (COG0480): KFB95_02090 (QVL56021.1, 698 aa)
- InfB, Translation initiation factor IF-2, a GTPase (COG0532): KFB95_08100 (QVL55263.1, 800 aa)
- PrfB, Protein chain release factor PrfB (COG1186): KFB95_06600 (QVL54984.1, 133 aa), KFB95_08655 (QVL55367.1, 364 aa)
Not found in this genome: SUI1 (COG0023), SUI2 (COG1093), GCD2 (COG1184), eRF1 (COG1503), GCD7 (COG1601), TIF6 (COG1976), EFB1 (COG2092), SelB (COG3276), PrfC (COG4108), TEF1 (COG5256), GCD11 (COG5257)

Pathway or system: Translation factors.
